Pathway: Pentose and glucuronate interconversions - Methanospirillum purgamenti
KEGG pathway mrtj00040
Organism: Methanospirillum purgamenti (Prokaryotes > Archaea > Methanobacteriota > Methanospirillum)
Projected from a reference pathway through KEGG orthologs, so not all of it need apply to this organism.
Class: Metabolism > Carbohydrate metabolism

Reactions:
- UDP-glucose <=> UDP-glucuronate. UDP-glucose + H2O + 2 NAD+ <=> UDP-glucuronate + 2 NADH + 2 H+ (R00286, EC 1.1.1.22). Catalysed by UDPglucose 6-dehydrogenase: KHC33_01195.
- D-Glucose 1-phosphate => UDP-glucose. UTP + D-Glucose 1-phosphate <=> Diphosphate + UDP-glucose (R00289, EC 2.7.7.9). Catalysed by UTP--glucose-1-phosphate uridylyltransferase: galU (KHC33_01190).
- D-Ribulose 1-phosphate <=> Glycerone phosphate + Glycolaldehyde (R12696, EC 4.1.2.17). Catalysed by L-fuculose-phosphate aldolase: KHC33_00860.
